# Starch and sucrose metabolism - Coprothermobacter proteolyticus
KEGG pathway cpo00500
Organism: Coprothermobacter proteolyticus (Prokaryotes > Bacteria > Coprothermobacterota > Coprothermobacter)
Genes are placed on KEGG's reference pathway by orthology. The organism may not use every step.
Class: Metabolism > Carbohydrate metabolism

[Glycogen biosynthesis, glucose-1P => glycogen/starch (module M00854, complete in this genome)]
Step 1: D-Glucose 1-phosphate => UDP-glucose. Reaction R00289. No gene is listed for this step.
Step 2: UDP-glucose => Amylose. Reaction R00292. No gene is listed for this step.
Step 3: From the substrate of step 1: D-Glucose 1-phosphate => ADP-glucose. ATP + D-Glucose 1-phosphate <=> Diphosphate + ADP-glucose (R00948, EC 2.7.7.27). Catalysed by glucose-1-phosphate adenylyltransferase: COPRO5265_1135, COPRO5265_1136.
Step 4: ADP-glucose => Amylose. ADP-glucose + Amylose <=> ADP + Amylose (R02421, EC 2.4.1.21). Catalysed by starch synthase: COPRO5265_1309.
Step 5: Amylose <=> Starch (R02110, EC 2.4.1.18). Catalysed by 1,4-alpha-glucan branching enzyme: COPRO5265_1305.

[Glycogen degradation, glycogen => glucose-6P (module M00855, partly present)]
Step 1: Starch => D-Glucose 1-phosphate. Starch + Orthophosphate <=> Amylose + D-Glucose 1-phosphate (R02111, EC 2.4.1.1). Catalysed by glycogen phosphorylase: COPRO5265_1341; 4-alpha-glucanotransferase: COPRO5265_1304.
Step 2: D-Glucose 1-phosphate <=> D-Glucose 6-phosphate (R08639, EC 5.4.2.2). Catalysed by phosphomannomutase / phosphoglucomutase: COPRO5265_0166.

[Further reactions]
- D-Glucose => D-Glucose 6-phosphate. ATP + D-Glucose <=> ADP + D-Glucose 6-phosphate (R00299, EC 2.7.1.2). Catalysed by glucokinase: COPRO5265_0581.
- D-Glucose + ADP-glucose => alpha,alpha-Trehalose. ADP-glucose + D-Glucose <=> alpha,alpha-Trehalose + ADP (R08946, EC 2.4.1.245). Catalysed by trehalose synthase: COPRO5265_1552.
- D-Glucose + UDP-glucose => alpha,alpha-Trehalose. UDP-glucose + D-Glucose <=> alpha,alpha-Trehalose + UDP (R11306, EC 2.4.1.245). Catalysed by trehalose synthase: COPRO5265_1552.
- D-Glucose 6-phosphate <=> D-Fructose 6-phosphate (R00771, EC 5.3.1.9). Catalysed by glucose/mannose-6-phosphate isomerase: COPRO5265_1302.
- alpha-Maltose 1-phosphate => Amylose. alpha-Maltose 1-phosphate + Amylose(n) <=> Orthophosphate + Amylose(n+2) (R09994, EC 2.4.99.16). Catalysed by starch synthase (maltosyl-transferring): COPRO5265_1178.
- Maltose => D-Glucose + Amylose. Amylose + n D-Glucose <=> n Maltose (R05196, EC 2.4.1.25). Catalysed by 4-alpha-glucanotransferase: COPRO5265_1304.

[Modules complete in this genome]
- Glycogen biosynthesis, glucose-1P => glycogen/starch (M00854)
